Cell division > DNA replication > initiation > GINS DNA replication fork maintenance complex > component SLD5
Solanum lycopersicum, MapMan bin assignment (MapMan store resource 539)

Identifier: 13.1.2.5.4
Parent bin: Cell division > DNA replication > initiation > GINS DNA replication fork maintenance complex

Genes assigned to this bin (1):
- LOC101252143 (DNA replication complex GINS protein SLD5)
